Adenosylcobalamin biosynthesis in Fontimonas thermophila

Class: Cofactor biosynthesis. Proteins placed by automatic annotation (unreviewed entries).

Sub-pathway: adenosylcobalamin from cob(II)yrinate a,c-diamide
Step 2 of 7: corrinoid adenosyltransferase (EC 2.5.1.17). Genes: SAMN04488120_106106 (A0A1I2JA77)
  2 cob(II)alamin + reduced [electron-transfer flavoprotein] + 2 ATP = 2 adenosylcob(III)alamin + 2 triphosphate + oxidized [electron-transfer flavoprotein] + 3 H(+) [RHEA:28671]
  2 cob(II)yrinate a,c diamide + reduced [electron-transfer flavoprotein] + 2 ATP = 2 adenosylcob(III)yrinate a,c-diamide + 2 triphosphate + oxidized [electron-transfer flavoprotein] + 3 H(+) [RHEA:11528]

Sub-pathway: precorrin-2 from uroporphyrinogen III
Step 1 of 1: uroporphyrinogen-III C-methyltransferase (EC 2.1.1.107); precorrin-2 dehydrogenase (EC 1.3.1.76); sirohydrochlorin ferrochelatase (EC 4.99.1.4). Genes: cysG (SAMN04488120_103262, A0A1I2IDU5)
  uroporphyrinogen III + 2 S-adenosyl-L-methionine = precorrin-2 + 2 S-adenosyl-L-homocysteine + H(+) [RHEA:32459]
  precorrin-2 + NAD(+) = sirohydrochlorin + NADH + 2 H(+) [RHEA:15613]
  siroheme + 2 H(+) = sirohydrochlorin + Fe(2+) [RHEA:24360]

Not placed at a step:
Other members. Genes: SAMN04488120_106104 (A0A1I2J9F2)
